NAD(+) biosynthesis in Serratia odorifera DSM 4582

Class: Cofactor biosynthesis. Proteins placed by automatic annotation (unreviewed entries).

Sub-pathway: iminoaspartate from L-aspartate (dehydrogenase route)
Step 1 of 1: aspartate dehydrogenase (EC 1.4.1.21). Genes: nadX (HMPREF0758_2191, D4E1Z1)
  L-aspartate + NAD(+) + H2O = oxaloacetate + NH4(+) + NADH + H(+) [RHEA:11788]
  L-aspartate + NADP(+) + H2O = oxaloacetate + NH4(+) + NADPH + H(+) [RHEA:11784]

Sub-pathway: iminoaspartate from L-aspartate (oxidase route)
Step 1 of 1: L-aspartate oxidase (EC 1.4.3.16). Genes: nadB (HMPREF0758_2446, D4E2P6)
  L-aspartate + O2 = iminosuccinate + H2O2 [RHEA:25876]

Sub-pathway: nicotinate D-ribonucleotide from nicotinate
Step 1 of 1: nicotinate phosphoribosyltransferase (EC 6.3.4.21). Genes: pncB (HMPREF0758_4360, D4E860)
  5-phospho-alpha-D-ribose 1-diphosphate + nicotinate + ATP + H2O = nicotinate beta-D-ribonucleotide + ADP + phosphate + diphosphate [RHEA:36163]

Sub-pathway: deamido-NAD(+) from nicotinate D-ribonucleotide
Step 1 of 1: nicotinate-nucleotide adenylyltransferase (EC 2.7.7.18). Genes: nadD (HMPREF0758_4913, D4E9R3)
  nicotinate beta-D-ribonucleotide + ATP + H(+) = deamido-NAD(+) + diphosphate [RHEA:22860]

Sub-pathway: NAD(+) from deamido-NAD(+) (L-Gln route)
Step 1 of 1: NAD(+) synthase (glutamine-hydrolyzing) (EC 6.3.5.1). Genes: nadE (HMPREF0758_2475, D4E2S5)
  deamido-NAD(+) + L-glutamine + ATP + H2O = L-glutamate + AMP + diphosphate + NAD(+) + H(+) [RHEA:24384]

Sub-pathway: quinolinate from iminoaspartate
Step 1 of 1: quinolinate synthase (EC 2.5.1.72). Genes: HMPREF0758_4827 (D4E9H7)
  iminosuccinate + dihydroxyacetone phosphate = quinolinate + phosphate + 2 H2O + H(+) [RHEA:25888]

Not placed at a step:
Other members. Genes: nadA (HMPREF0758_4828, D4E9H8)
